A KEGG organism pathway
Organism: Prescottella soli (Prokaryotes > Bacteria > Actinomycetota > Prescottella)
Derived from the reference map by orthology, which does not show that the pathway is active here.
Only part of this genome's gene assignments is listed here.

Reactions:
- L-Alanine <=> D-Alanine (R00401, EC 5.1.1.1). Catalysed by alanine racemase: alr (ABI214_20380).
- D-Glutamine => D-Glutamate. D-Glutamine + H2O <=> D-Glutamate + Ammonia (R01579, EC 3.5.1.2). Catalysed by glutaminase: glsA (ABI214_03615); phosphoribosylformylglycinamidine synthase subunit PurQ / glutaminase: purQ (ABI214_09550).
- D-Glutamate => UDP-N-acetylmuramoyl-L-alanyl-D-glutamate. ATP + UDP-N-acetylmuramoyl-L-alanine + D-Glutamate <=> ADP + Orthophosphate + UDP-N-acetylmuramoyl-L-alanyl-D-glutamate (R02783, EC 6.3.2.9). Catalysed by UDP-N-acetylmuramoylalanine--D-glutamate ligase: murD (ABI214_24705).
- LL-2,6-Diaminoheptanedioate <=> meso-2,6-Diaminoheptanedioate (R02735, EC 5.1.1.7). Catalysed by diaminopimelate epimerase: dapF (ABI214_03965).
- meso-2,6-Diaminoheptanedioate => L-Lysine. meso-2,6-Diaminoheptanedioate <=> L-Lysine + CO2 (R00451, EC 4.1.1.20). Catalysed by diaminopimelate decarboxylase: lysA (ABI214_05265), lysA (ABI214_23100).

Name of this pathway: D-Amino acid metabolism - Prescottella soli
KEGG pathway psow00470
Class: Metabolism > Metabolism of other amino acids
